Sulfur metabolism - Neisseria bacilliformis
KEGG pathway nbc00920
Organism: Neisseria bacilliformis (Prokaryotes > Bacteria > Betaproteobacteria > Neisseria)
Derived from the reference map by orthology, which does not show that the pathway is active here.
Class: Metabolism > Energy metabolism

Sulfur is an essential element for life and the metabolism of organic sulfur compounds plays an important role in the global sulfur cycle. Sulfur occurs in various oxidation states ranging from +6 in sulfate to -2 in sulfide (H2S). Sulfate reduction can occur in both an energy consuming assimilatory pathway and an energy producing dissimilatory pathway. The assimilatory pathway, which is found in a wide range of organisms, produces reduced sulfur compounds for the biosynthesis of S-containing amino acids and does not lead to direct excretion of sulfide. In the dissimilatory pathway, which is restricted to obligatory anaerobic bacterial and archaeal lineages, sulfate (or sulfur) is the terminal electron acceptor of the respiratory chain producing large quantities of inorganic sulfide. Both pathways start from the activation of sulfate by reaction with ATP to form adenylyl sulfate (APS). In the assimilatory pathway APS is converted to 3'-phosphoadenylyl sulfate (PAPS) and then reduced to sulfite, and sulfite is further reduced to sulfide by the assimilatory sulfite reductase. In the dissimilatory pathway APS is directly reduced to sulfite, and sulfite is further reduced to sulfide by the dissimilatory sulfite reductase. The capacity for oxidation of sulfur is quite widespread among bacteria and archaea, comprising phototrophs and chemolithoautotrophs. The SOX (sulfur-oxidation) system is a well-known sulfur oxidation pathway and is found in both photosynthetic and non-photosynthetic sulfur-oxidizing bacteria. Green sulfur bacteria and purple sulfur bacteria carry out anoxygenic photosynthesis with reduced sulfur compounds such as sulfide and elemental sulfur, as well as thiosulfate (in some species with the SOX system), as the electron donor for photoautotrophic growth. In some chemolithoautotrophic sulfur oxidizers (such as Thiobacillus denitrificans), it has been suggested that dissimilatory sulfur reduction enzymes operate in the reverse direction, forming a sulfur oxidation pathway from sulfite to APS and then to sulfate.

## Cysteine biosynthesis, serine => cysteine (module M00021, complete in this genome)
1) L-Serine => O-Acetyl-L-serine. L-Serine + Acetyl-CoA <=> O-Acetyl-L-serine + CoA (R00586, EC 2.3.1.30). Catalysed by serine O-acetyltransferase: cysE (H3L91_10810).
2) O-Acetyl-L-serine + Hydrogen sulfide => L-Cysteine. O-Acetyl-L-serine + Hydrogen sulfide <=> L-Cysteine + Acetate (R00897, EC 2.5.1.47). Catalysed by cysteine synthase: cysK (H3L91_11535).

## Assimilatory sulfate reduction, sulfate => H2S (module M00176, partly present)
1) Sulfate <=> Adenylyl sulfate. ATP + Sulfate <=> Diphosphate + Adenylyl sulfate (R00529, EC 2.7.7.4). Catalysed by sulfate adenylyltransferase subunit 1: H3L91_05045; sulfate adenylyltransferase subunit 2: cysD (H3L91_05050).
2) Adenylyl sulfate => 3'-Phosphoadenylyl sulfate. Reaction R00509. No gene is listed for this step.
3) 3'-Phosphoadenylyl sulfate => Sulfite. Thioredoxin + 3'-Phosphoadenylyl sulfate <=> Thioredoxin disulfide + Sulfite + Adenosine 3',5'-bisphosphate (R02021, EC 1.8.4.8). Catalysed by phosphoadenosine phosphosulfate reductase: H3L91_05055.
4) Sulfite <=> Hydrogen sulfide. Hydrogen sulfide + 3 NADP+ + 3 H2O <=> Sulfite + 3 NADPH + 3 H+ (R00858, EC 1.8.1.2). Catalysed by sulfite reductase (NADPH) flavoprotein alpha-component: H3L91_05040; sulfite reductase (NADPH) hemoprotein beta-component: cysI (H3L91_08045).

## Further reactions
* O-Succinyl-L-homoserine + Hydrogen sulfide => Succinate + L-Homocysteine. O-Succinyl-L-homoserine + Hydrogen sulfide <=> L-Homocysteine + Succinate (R01288, EC 2.5.1.-). Catalysed by O-succinylhomoserine sulfhydrylase: metZ (H3L91_05675).
* Thiosulfate => Sulfite. Thiosulfate + Cyanide ion <=> Sulfite + Thiocyanate (R01931, EC 2.8.1.1). Catalysed by thiosulfate sulfurtransferase: H3L91_00740.
* L-Homoserine => O-Succinyl-L-homoserine. Succinyl-CoA + L-Homoserine <=> CoA + O-Succinyl-L-homoserine (R01777, EC 2.3.1.46). Catalysed by homoserine O-acetyltransferase/O-succinyltransferase: H3L91_09520.

## Other genes on the map
* H3L91_07595: sulfate ABC transporter substrate-binding protein [K02048]
* cysT (H3L91_09020): sulfate ABC transporter permease subunit CysT [K02046]
* cysW (H3L91_09015): sulfate ABC transporter permease subunit CysW [K02047]
* H3L91_09010: sulfate ABC transporter ATP-binding protein [K02045; EC 7.3.2.3]

## Compounds on the reference map, across all species
Acetate; Succinate; 3'-Phosphoadenylyl sulfate; Adenosine 3',5'-bisphosphate; Sulfate; L-Serine; Acetaldehyde; Sulfur; Sulfite; L-Cysteine; L-Homocysteine; Adenylyl sulfate; Taurine; L-Homoserine; Hydrogen sulfide; Thiosulfate; Methanethiol; Dimethyl sulfide; O-Acetyl-L-serine; O-Succinyl-L-homoserine; Trithionate; Tetrathionate; 2-(Methylthio)ethanesulfonate; S,S-Dimethyl-beta-propiothetin; 3-(Methylthio)propanoate; Dimethyl sulfone; Dimethyl sulfoxide; Methanesulfonic acid; Alkanesulfonate; S-Sulfanylglutathione; Polysulfide; 3-(Methylthio)propanoyl-CoA; 3-(Methylthio)acryloyl-CoA; Protein-trisulfide

## Modules complete in this genome
* Cysteine biosynthesis, serine => cysteine (M00021)

## Related pathways
* Glycine, serine and threonine metabolism; Cysteine and methionine metabolism; Methane metabolism; Other carbon fixation pathways
